Organism: Cucumis sativus L.
Source: MapMan bin assignment (PLAZA 5.0)

Genes assigned to this bin (2):
- CsaV3_3G011410
- CsaV3_4G013320

MapMan bin: Chromatin organisation > post-translational histone modification > histone acetylation > NuA4 histone acetyltransferase complex > Piccolo module > methylation reader component ING1
Identifier: 12.3.1.1.1.4
Parent bin: Chromatin organisation > post-translational histone modification > histone acetylation > NuA4 histone acetyltransferase complex > Piccolo module
